L-proline degradation into L-glutamate in Stenotrophomonas maltophilia K279a

Class: Amino-acid degradation. Proteins placed by automatic annotation (unreviewed entries).

Sub-pathway: L-glutamate from L-proline
Step 2 of 2: L-glutamate gamma-semialdehyde dehydrogenase (EC 1.2.1.88); proline dehydrogenase (EC 1.5.5.2). Genes: putA (Smlt0426, B2FJY7)
  L-glutamate 5-semialdehyde + NAD(+) + H2O = L-glutamate + NADH + 2 H(+) [RHEA:30235]
  L-proline + a quinone = (S)-1-pyrroline-5-carboxylate + a quinol + H(+) [RHEA:23784]
